Toluene degradation - Streptomyces kanamyceticus
KEGG pathway ska00623
Organism: Streptomyces kanamyceticus (Prokaryotes > Bacteria > Actinomycetota > Streptomyces)
The steps and any description are KEGG's general ones. This genome's genes are matched to them by orthology.
Class: Metabolism > Xenobiotics biodegradation and metabolism

Reactions:
- 3-Chloro-2-methyldienelactone => 3-Chloro-2-methylmaleylacetate. 3-Chloro-2-methyldienelactone + H2O <=> 3-Chloro-2-methylmaleylacetate (R09220, EC 3.1.1.45). Catalysed by carboxymethylenebutenolidase: CP970_01170.
- 2-Chloro-5-methyl-cis-dienelactone => 2-Chloro-5-methylmaleylacetate. 2-Chloro-5-methyl-cis-dienelactone + H2O <=> 2-Chloro-5-methylmaleylacetate (R09222, EC 3.1.1.45). Catalysed by carboxymethylenebutenolidase: CP970_01170.
